One subsystem of EMBL GEMs Micromonospora peucetia DSM 43363, a genome-scale metabolic model of Micromonospora peucetia DSM 43363: 9 reactions and 12 genes.
The model file names no subsystems; reactions are grouped by the subsystem or pathway that their identifiers have in BiGG, VMH, KEGG or MetaCyc, so a group may be only a fragment of its pathway.

1. 2-dehydro-3-deoxy-phosphogluconate aldolase, EC 4.1.2.55
   2-Dehydro-3-deoxy-D-gluconate 6-phosphate → Glyceraldehyde 3-phosphate + Pyruvate  (cytosol)
   Genes: WP_091633845.1 or WP_091636042.1

2. Transaldolase, EC 2.2.1.2
   Glyceraldehyde 3-phosphate + Sedoheptulose 7-phosphate ⇌ D-Erythrose 4-phosphate + D-Fructose 6-phosphate  (cytosol)
   Genes: WP_091629964.1

3. Transketolase, EC 2.2.1.1
   D-Erythrose 4-phosphate + D-Xylulose 5-phosphate ⇌ D-Fructose 6-phosphate + Glyceraldehyde 3-phosphate  (cytosol)
   Genes: WP_091629965.1 or (WP_091625885.1 and WP_091634821.1)

4. Transketolase, EC 2.2.1.1
   Alpha-D-Ribose 5-phosphate + D-Xylulose 5-phosphate ⇌ Glyceraldehyde 3-phosphate + Sedoheptulose 7-phosphate  (cytosol)
   Genes: WP_091629965.1 or (WP_091625885.1 and WP_091634821.1)

5. Glucose 6-phosphate dehydrogenase, EC 1.1.1.49
   D-Glucose 6-phosphate + Nicotinamide adenine dinucleotide phosphate ⇌ 6-phospho-D-glucono-1,5-lactone + H+ + Nicotinamide adenine dinucleotide phosphate - reduced  (cytosol)
   Genes: WP_091629962.1

6. 6-phosphogluconolactonase, EC 3.1.1.31
   6-phospho-D-glucono-1,5-lactone + H2O → 6-Phospho-D-gluconate + H+  (cytosol)
   Genes: WP_091628606.1 or WP_091629960.1

7. Phosphogluconate dehydrogenase, EC 1.1.1.44
   6-Phospho-D-gluconate + Nicotinamide adenine dinucleotide phosphate → CO2 + Nicotinamide adenine dinucleotide phosphate - reduced + D-Ribulose 5-phosphate  (cytosol)
   Genes: WP_091625390.1

8. Ribulose 5-phosphate 3-epimerase, EC 5.1.3.1
   D-Ribulose 5-phosphate ⇌ D-Xylulose 5-phosphate  (cytosol)
   Genes: WP_091636513.1

9. Ribose-5-phosphate isomerase, EC 5.3.1.6
   Alpha-D-Ribose 5-phosphate ⇌ D-Ribulose 5-phosphate  (cytosol)
   Genes: WP_091628826.1

Genes: WP_091633845.1, WP_091636042.1, WP_091629962.1, WP_091625390.1, WP_091628606.1, WP_091629960.1, WP_091636513.1, WP_091628826.1, WP_091629964.1, WP_091629965.1, WP_091625885.1, WP_091634821.1

Subsystem: Pentose phosphate pathway